Betaine biosynthesis via choline pathway in Zonotrichia albicollis

Class: Amine and polyamine biosynthesis. Proteins placed by automatic annotation (unreviewed entries).

Sub-pathway: betaine aldehyde from choline (cytochrome c reductase route)
Step 1 of 1: choline dehydrogenase (EC 1.1.99.1). Genes: CHDH (A0A8D2NES8)
  choline + A = betaine aldehyde + AH2 [RHEA:17433]
